Plant polysaccharide degradation in Parabacteroides distasonis ERR1022415
Subsystem of AGORA2 Parabacteroides distasonis ERR1022415, a genome-scale metabolic model of Parabacteroides distasonis ERR1022415, version 2.01. It holds 7 reactions and 3 genes.
Reactions are grouped by the subsystem they have in other AGORA2 strains.

1. arabinotriose arabinosidase, periplasmatic (ARABASE3epp)
   Arabinotriose + 2 Water => 3 L-arabinose  (periplasm)

2. a-galactosidase (melibiose) (GALS3), EC 3.2.1.22
   Water + Melibiose => D-Galactose + D-glucose  (cytoplasm)
   Genes: ERR1022415.contigs.RAST.CDS.788 or ERR1022415.contigs.RAST.CDS.3076

3. a-galactosidase (stachyose) (STYSGH), EC 3.2.1.22
   Water + Stachyose <=> D-Galactose + Raffinose  (cytoplasm)
   Genes: ERR1022415.contigs.RAST.CDS.3076 or ERR1022415.contigs.RAST.CDS.788

4. Raffinose galactohydrolase (RAFGH), EC 3.2.1.22
   Water + Raffinose => D-Galactose + Sucrose  (cytoplasm)
   Genes: ERR1022415.contigs.RAST.CDS.3076 or ERR1022415.contigs.RAST.CDS.788

5. sucrose hydrolyzing enzyme (SUCR), EC 3.2.1.26
   Water + Sucrose => D-Fructose + D-glucose  (cytoplasm)
   Genes: ERR1022415.contigs.RAST.CDS.1327

6. Laminarinase (extracellular), periplasmatic (LMNepp)
   14 Water + laminarin (n=30 repeat units, beta -1,3 glc) => 15 Laminaribiose  (periplasm)

7. laminaribiase (extracellular), periplasmatic (LMN2epp)
   Water + Laminaribiose => 2 D-glucose  (periplasm)

Genes: ERR1022415.contigs.RAST.CDS.788, ERR1022415.contigs.RAST.CDS.3076, ERR1022415.contigs.RAST.CDS.1327